# Other types of O-glycan biosynthesis - Cryptococcus deneoformans JEC21
KEGG pathway cne00514
Organism: Cryptococcus deneoformans JEC21 (Eukaryotes > Fungi > Basidiomycetes > Tremellomycetes)
Projected from a reference pathway through KEGG orthologs, so not all of it need apply to this organism.
Class: Metabolism > Glycan biosynthesis and metabolism

O-linked glycosylation is the attachment of monosaccharides to the hydroxyl groups of amino acids, mostly serine and threonine, and is found in eukaryotes, archaea and bacteria. O-glycans exhibit diverse types of modifications where the innermost monosaccharide is N-acetylgalactosamine (map00512), mannose in mammals (map00515), and others (this map) including N-acetylglucosamine, fucose, glucose, galactose, mannose in yeast and arabinose in plants.

Reactions
  Dolichyl phosphate D-mannose + [Protein]-L-serine <=> Dolichyl phosphate + G13027 (R07620, EC 2.4.1.109). Catalysed by dolichyl-phosphate-mannose-protein mannosyltransferase: CNJ01930, CND01240, CND06150.
  GDP-D-mannose + G13027 <=> GDP + G10737 (R09300, EC 2.4.1.-). Catalysed by alpha 1,2-mannosyltransferase: CNB03210.
  GDP-D-mannose + G10737 <=> GDP + G10842 (R09301, EC 2.4.1.-). Catalysed by alpha 1,2-mannosyltransferase: CNB03210.
